L-tryptophan degradation via kynurenine pathway in Sphingomonas panacisoli

Class: Amino-acid degradation. Proteins placed by automatic annotation (unreviewed entries).

Sub-pathway: L-kynurenine from L-tryptophan
Step 1 of 2: tryptophan 2,3-dioxygenase (EC 1.13.11.11). Genes: kynA (FPZ24_01040, A0A5B8LDK5)
  L-tryptophan + O2 = N-formyl-L-kynurenine [RHEA:24536]
